coenzyme A biosynthesis I (prokaryotic) in Penicillium griseofulvum
Subsystem of Pgriseofulvum (Penicillium-GEMs), a genome-scale metabolic model of Penicillium griseofulvum. It holds 4 reactions and 4 genes.
The model file names no subsystems; reactions are grouped by the subsystem or pathway that their identifiers have in BiGG, VMH, KEGG or MetaCyc, so a group may be only a fragment of its pathway.

1. no name ENZRXN3O-286 (P-PANTOCYSLIG-RXN)
   L-cysteine + CTP + (R)-4'-phosphopantothenate → H+ + R-4'-phosphopantothenoyl-L-cysteine + diphosphate + CMP  (CCO-CYTOSOL)
   Genes: KXG46148.1

2. no name P-PANTOCYSDECARB-ENZRXN (P-PANTOCYSDECARB-RXN)
   H+ + R-4'-phosphopantothenoyl-L-cysteine → 4'-phosphopantetheine + CO2  (CCO-CYTOSOL)
   Genes: KXG46298.1

3. no name ENZRXN-12676 (PANTEPADENYLYLTRAN-RXN)
   4'-phosphopantetheine + H+ + ATP → diphosphate + 3'-dephospho-CoA  (CCO-CYTOSOL)
   Genes: KXG53688.1

4. no name DEPHOSPHOCOAKIN-ENZRXN (DEPHOSPHOCOAKIN-RXN)
   ATP + 3'-dephospho-CoA → CoA + ADP + H+  (CCO-CYTOSOL)
   Genes: KXG51459.1